A KEGG organism pathway
Organism: Myotis daubentonii (Daubenton's bat) (Eukaryotes > Animals > Mammals > Chiroptera)
Genes are placed on KEGG's reference pathway by orthology. The organism may not use every step.

## Interactions and regulation (reference wiring, genes placed by orthology)
- Key: -> activation, -| inhibition, => induced expression, =| repressed expression, --- binding, -+- dissociation, ..> indirect effect, -/- lost interaction, ... state change.
- Prostaglandin I2 -> ADRB1 group (ADRB1, ADRB2, DRD1, DRD5, ADORA2A, HTR4, HTR6, PTGER2, ADCYAP1R1, CRHR1, CRHR2, LHCGR, TSHR, MC2R, GLP1R, GPR119, FSHR, GIPR, NPR1)
- ADRB1 group -> 132239194 [GNAS]/132239196 [GNAS]/132240130 [GNAS]
- 132239194 [GNAS]/132239196 [GNAS]/132240130 [GNAS] -> ADCY1 group (ADCY1, ADCY2, ADCY3, ADCY4, ADCY5, ADCY6, ADCY7, ADCY8, ADCY9)
- ADCY1 group -> 3',5'-Cyclic AMP
- 3',5'-Cyclic AMP -> HCN2/HCN4; CNGA1 group (CNGA1, CNGA2, CNGA3, CNGA4, CNGB1, CNGB3); RAPGEF3/RAPGEF4; PRKACB/PRKACA; POPDC1/POPDC2/POPDC3
- RAPGEF3/RAPGEF4 -> RRAS/RRAS2; MAPK8/MAPK10/MAPK9; RAP1A/RAP1B/132225178 [RAP1B]
- RRAS/RRAS2 -> PLD2/PLD1; PLCE1
- PLCE1 -> Diacylglycerol; D-myo-Inositol 1,4,5-trisphosphate
- PLD2/PLD1 -> Phosphatidate
- RAP1A/RAP1B/132225178 [RAP1B] -> PLCE1; TIAM1; VAV2/VAV3/VAV1; ARAP3; AFDN; PIK3CB group (PIK3CB, PIK3CA, PIK3CD, PIK3R3, PIK3R1, PIK3R2); BRAF; RAF1
- VAV2/VAV3/VAV1 -> RAC1 group (RAC1, RAC2, RAC3, 132217017 [RAC1])
- RAC1 group -> PAK1
- TIAM1 -> RAC1 group
- ARAP3 -| RHOA/132216059 [RHOA]/132240692 [RHOA]
- BRAF -> MAP2K1/MAP2K2 (phosphorylation)
- MAP2K1/MAP2K2 -> MAPK1/MAPK3 (phosphorylation)
- MAPK1/MAPK3 -> CREB1 group (CREB1, CREB3, CREB3L4, CREB3L3, CREB3L1, CREB3L2, CREB5) (phosphorylation)
- CREB1 group => BDNF; FOS; JUN
- RAF1 -> MAP2K1/MAP2K2 (phosphorylation)
- PIK3CB group -> AKT2 group (AKT2, AKT3, AKT1, 132234607 [AKT]) (indirect effect)
- PRKACB/PRKACA -> SOX9; ORAI1
- PRKACB/PRKACA -| BAD; RHOA/132216059 [RHOA]/132240692 [RHOA]; NFATC1; GLI3; RAF1 (phosphorylation)
- PRKACB/PRKACA -> PPP1R1B; the complex of EP300/CREBBP + CREB1 group; the complex of NFKB1/RELA + NFKBIA; PPARA; PLN; RYR2; GRIN1 group (GRIN1, GRIN2A, GRIN2B, GRIN2C, GRIN2D, GRIN3A, GRIN3B); GRIA1 group (GRIA1, GRIA2, GRIA4, 132225065 [GRIA3]); CFTR; FXYD1; SLC9A1; ATP2B2 group (ATP2B2, ATP2B4, ATP2B3, ATP2B1); CACNA1C group (CACNA1C, CACNA1D, CACNA1F, CACNA1S); PDE3A group (PDE3A, PDE3B, PDE4B, PDE4D, PDE4C, PDE4A, PDE10A); LIPE; TNNI3 (phosphorylation)
- PPP1R1B -| PPP1CB group (PPP1CB, PPP1CC, PPP1CA, 132212742 [PPP1C])
- PPP1CB group -| CREB1 group
- GLI3 => GLI1; PTCH1; HHIP
- NFATC1 => F2R
- PPARA => ACOX1/ACOX3
- SOX9 => AMH
- RHOA/132216059 [RHOA]/132240692 [RHOA] -> ROCK1/ROCK2
- ROCK1/ROCK2 -| PPP1R12A (phosphorylation)
- PPP1R12A -| MYL9 (dephosphorylation)
- FXYD1 --- ATP1A3 group (ATP1A3, ATP1A1, ATP1A2, ATP1B3, ATP1B2, ATP1B1, ATP1B4, FXYD2, 132220619 [ATP1A])
- POPDC1/POPDC2/POPDC3 --- KCNK2
- Oleoylethanolamide -> ADRB1 group
- L-Adrenaline -> ADRB1 group; ADRB2 group (ADRB2, HTR1F, HTR1D, HTR1A, HTR1E, HTR1B, CHRM1, CHRM2, DRD2, GABBR2, GABBR1, ADORA1, EDNRA, NPY1R, SSTR1, SSTR2, SSTR5, HCAR1, HCAR2, FFAR2, SUCNR1, PTGER3, OXTR, GHSR)
- ADRB2 group -> GNAI2/GNAI3/GNAI1
- GNAI2/GNAI3/GNAI1 -| ADCY1 group
- GCG/132238007 [GCG] -> ADRB1 group
- GPHA2/GPHB5 -> ADRB1 group
- L-Noradrenaline -> ADRB1 group; ADRB2 group
- CGA/TSHB -> ADRB1 group
- GIP -> ADRB1 group
- NPPA -> ADRB1 group
- 132219920 [CRH] -> ADRB1 group
- CGA/FSHB -> ADRB1 group
- ADCYAP1 -> ADRB1 group
- POMC -> ADRB1 group
- CGA/LHB -> ADRB1 group
- Serotonin -> ADRB1 group; ADRB2 group
- Dopamine -> ADRB1 group; ADRB2 group
- 3-Hydroxyoctanoate -> ADRB2 group
- 4-Aminobutanoate -> ADRB2 group
- EDN1/EDN3 -> ADRB2 group
- (S)-Lactate -> ADRB2 group
- SST -> ADRB2 group
- Adenosine -> ADRB1 group; ADRB2 group
- Acetylcholine -> ADRB2 group
- (R)-3-Hydroxybutanoate -> ADRB2 group
- Succinate -> ADRB2 group
- Prostaglandin E2 -> ADRB1 group; ADRB2 group
- NPY -> ADRB2 group
- GHRL -> ADRB2 group
- 132240262 [OXT] -> ADRB2 group
- Calcium cation -> CALM2 group (CALM2, CALML5, CALM3, CALM1, CALML6, CALML4, 132211419 [CALM], 132215294 [CALM], 132231104 [CALM])
- CALM2 group -> ADCY1 group
- CAMK2B group (CAMK2B, CAMK2G, CAMK2D, CAMK2A, CAMK4) -| ADCY1 group
- CAMK2B group -| PDE3A group (phosphorylation)
- NFKB1/RELA => AMH

## Genes
- ACOX1 (132219117): acyl-CoA oxidase [K00232; EC 1.3.3.6]
- ACOX3 (132221876): acyl-CoA oxidase [K00232; EC 1.3.3.6]
- PIK3CB (132215517): phosphatidylinositol 4,5-bisphosphate 3-kinase catalytic subunit beta isoform isoform X1 [K00922; EC 2.7.1.153]
- PIK3CA (132230128): phosphatidylinositol 4,5-bisphosphate 3-kinase catalytic subunit alpha isoform isoform X1 [K00922; EC 2.7.1.153]
- PIK3CD (132231710): phosphatidylinositol 4,5-bisphosphate 3-kinase catalytic subunit delta isoform isoform X1 [K00922; EC 2.7.1.153]
- PLD2 (132218137): LOW QUALITY PROTEIN: phospholipase D2 [K01115; EC 3.1.4.4]
- PLD1 (132230108): phospholipase D1 isoform X1 [K01115; EC 3.1.4.4]
- FXYD2 (132240508): sodium/potassium-transporting ATPase subunit gamma (FXYD domain-containing ion transport regulator 2) [K01538]
- ATP1A3 (132216815): sodium/potassium-transporting ATPase subunit alpha [K01539; EC 7.2.2.13]
- ATP1A1 (132220335): sodium/potassium-transporting ATPase subunit alpha [K01539; EC 7.2.2.13]
- ATP1A2 (132220618): sodium/potassium-transporting ATPase subunit alpha [K01539; EC 7.2.2.13]
- 132220619: sodium/potassium-transporting ATPase subunit alpha [K01539; EC 7.2.2.13]
- ATP1B3 (132215480): sodium/potassium-transporting ATPase subunit beta [K01540]
- ATP1B2 (132218059): sodium/potassium-transporting ATPase subunit beta [K01540]
- ATP1B1 (132220708): sodium/potassium-transporting ATPase subunit beta [K01540]
- ATP1B4 (132224182): sodium/potassium-transporting ATPase subunit beta [K01540]
- BAD (132241476): bcl2-associated agonist of cell death isoform X1 [K02158]
- 132211419: calmodulin [K02183]
- CALM2 (132213391): calmodulin-2 [K02183]
- CALML5 (132215288): calmodulin-like protein 5 [K02183]
- 132215294: calmodulin [K02183]
- CALM3 (132216698): calmodulin-3 [K02183]
- CALM1 (132230575): calmodulin-1 [K02183]
- 132231104: calmodulin [K02183]
- CALML6 (132231779): calmodulin-like protein 6 [K02183]
- CALML4 (132235203): calmodulin-like protein 4 isoform X1 [K02183]
- NFKB1 (132215694): nuclear factor NF-kappa-B p105 subunit isoform X1 [K02580]
- PIK3R3 (132231240): phosphatidylinositol 3-kinase regulatory subunit gamma isoform X1 [K02649]
- PIK3R1 (132233575): phosphatidylinositol 3-kinase regulatory subunit alpha isoform X1 [K02649]
- PIK3R2 (132234815): phosphatidylinositol 3-kinase regulatory subunit beta [K02649]
- F2R (132233511): proteinase-activated receptor 1 isoform X1 [K03914]
- CHRM1 (132241498): muscarinic acetylcholine receptor M1 [K04129]
- CHRM2 (132242799): muscarinic acetylcholine receptor M2 [K04130]
- ADRB1 (132214353): adrenergic receptor beta-1 [K04141]
- ADRB2 (132235828): adrenergic receptor beta-2 [K04142]
- DRD1 (132235983): dopamine receptor D1 [K04144]
- DRD2 (132240565): D(2) dopamine receptor isoform X1 [K04145]
- HTR1F (132229315): 5-hydroxytryptamine receptor 1 [K04153]
- HTR1D (132231549): 5-hydroxytryptamine receptor 1 [K04153]
- HTR1A (132232440): 5-hydroxytryptamine receptor 1 [K04153]
- HTR1E (132236482): 5-hydroxytryptamine receptor 1 [K04153]
- HTR1B (132237140): 5-hydroxytryptamine receptor 1 [K04153]
- HTR4 (132235827): 5-hydroxytryptamine receptor 4 [K04160]
- HTR6 (132229549): 5-hydroxytryptamine receptor 6 [K04162]
- EDNRA (132235483): endothelin receptor type A [K04197]
- MC2R (132239814): melanocortin 2 receptor [K04200]
- NPY1R (132235425): neuropeptide Y receptor type 1 [K04204]
- SSTR1 (132242001): somatostatin receptor 1 [K04217]
- SSTR2 (132219040): somatostatin receptor 2 [K04218]
- SSTR5 (132232329): somatostatin receptor 5 [K04221]
- OXTR (132215353): oxytocin receptor [K04229]
- FSHR (132213883): follicle stimulating hormone receptor [K04247]
- LHCGR (132213820): lutropin-choriogonadotropic hormone receptor [K04248]
- TSHR (132215479): thyrotropin receptor [K04249]
- PTGER2 (132234704): prostaglandin E receptor 2 [K04259]
- PTGER3 (132230944): prostaglandin E receptor 3 [K04260]
- ADORA1 (132222527): adenosine receptor A1 [K04265]
- ADORA2A (132221757): adenosine receptor A2a [K04266]
- GHSR (132230110): growth hormone secretagogue receptor [K04284]
- FFAR2 (132217000): free fatty acid receptor 2 [K04328]
- PRKACB (132230901): cAMP-dependent protein kinase catalytic subunit beta isoform X1 [K04345; EC 2.7.11.11]
- PRKACA (132234959): cAMP-dependent protein kinase catalytic subunit alpha [K04345; EC 2.7.11.11]
- RAPGEF4 (132238527): rap guanine nucleotide exchange factor 4 isoform X1 [K04351]
- RAP1A (132220747): ras-related protein Rap-1A isoform X1 [K04353]
- BDNF (132241082): LOW QUALITY PROTEIN: brain-derived neurotrophic factor [K04355]
- BRAF (132242840): serine/threonine-protein kinase B-raf isoform X1 [K04365; EC 2.7.11.1]
- RAF1 (132215436): RAF proto-oncogene serine/threonine-protein kinase isoform X1 [K04366; EC 2.7.11.1]
- MAP2K1 (132235370): dual specificity mitogen-activated protein kinase kinase 1 [K04368; EC 2.7.12.2]
- MAP2K2 (132235183): dual specificity mitogen-activated protein kinase kinase 2 isoform X1 [K04369; EC 2.7.12.2]
- MAPK1 (132222289): mitogen-activated protein kinase 1 [K04371; EC 2.7.11.24]
- MAPK3 (132232782): mitogen-activated protein kinase 3 [K04371; EC 2.7.11.24]
- FOS (132231259): protein c-Fos [K04379]
- 132217017: Ras-related C3 botulinum toxin substrate 1 [K04392]
- RAC1 (132236015): ras-related C3 botulinum toxin substrate 1 isoform X1 [K04392]
- PAK1 (132240766): serine/threonine-protein kinase PAK 1 [K04409; EC 2.7.11.1]
- MAPK8 (132214715): mitogen-activated protein kinase 8 isoform X1 [K04440; EC 2.7.11.24]
- MAPK10 (132216708): mitogen-activated protein kinase 10 isoform X1 [K04440; EC 2.7.11.24]
- MAPK9 (132234601): mitogen-activated protein kinase 9 isoform X1 [K04440; EC 2.7.11.24]
- NFATC1 (132239710): nuclear factor of activated T-cells, cytoplasmic 1 isoform X1 [K04446]
- JUN (132231012): transcription factor Jun [K04448]
- AKT2 (132216889): RAC-beta serine/threonine-protein kinase [K04456; EC 2.7.11.1]
- AKT3 (132222407): RAC-gamma serine/threonine-protein kinase isoform X1 [K04456; EC 2.7.11.1]
- AKT1 (132228444): LOW QUALITY PROTEIN: RAC-alpha serine/threonine-protein kinase [K04456; EC 2.7.11.1]
- 132234607: RAC serine/threonine-protein kinase [K04456; EC 2.7.11.1]
- EP300 (132226911): histone acetyltransferase p300 isoform X1 [K04498; EC 2.3.1.48]
- CREBBP (132233019): CREB-binding protein isoform X1 [K04498; EC 2.3.1.48]
- RHOA (132215861): transforming protein RhoA [K04513]
- 132216059: Ras homolog gene family, member A [K04513]
- 132240692: Ras homolog gene family, member A [K04513]
- ROCK1 (132239734): rho-associated protein kinase 1 isoform X1 [K04514; EC 2.7.11.39]
- CAMK2B (132211241): calcium/calmodulin-dependent protein kinase (CaM kinase) II [K04515; EC 2.7.11.17]
- CAMK2G (132214811): calcium/calmodulin-dependent protein kinase (CaM kinase) II [K04515; EC 2.7.11.17]
- CAMK2D (132234551): calcium/calmodulin-dependent protein kinase (CaM kinase) II [K04515; EC 2.7.11.17]
- CAMK2A (132235849): calcium/calmodulin-dependent protein kinase (CaM kinase) II [K04515; EC 2.7.11.17]
- CRHR1 (132218537): corticotropin releasing hormone receptor 1 [K04578]
- CRHR2 (132211521): corticotropin releasing hormone receptor 2 [K04579]
- GIPR (132216722): gastric inhibitory polypeptide receptor [K04580]
- GLP1R (132237367): glucagon-like peptide 1 receptor [K04581]
- ADCYAP1R1 (132243101): pituitary adenylate cyclase-activating polypeptide type I receptor [K04587]
- GABBR2 (132212188): gamma-aminobutyric acid type B receptor [K04615]
- GABBR1 (132237551): gamma-aminobutyric acid type B receptor [K04615]
- GNAI2 (132215835): guanine nucleotide-binding protein G(i) subunit alpha-2 [K04630]
- GNAI3 (132220508): guanine nucleotide-binding protein G(i) subunit alpha-3 [K04630]
- GNAI1 (132243106): guanine nucleotide-binding protein G(i) subunit alpha-1 [K04630]
- 132239194: guanine nucleotide-binding protein G(s) subunit alpha [K04632]
- 132239196: guanine nucleotide-binding protein G(s) subunit alpha [K04632]
- 132240130: guanine nucleotide-binding protein G(s) subunit alpha [K04632]
- AMH (132235240): anti-mullerian hormone [K04665]
- NFKBIA (132241763): NF-kappa-B inhibitor alpha [K04734]
- RELA (132241412): transcription factor p65 isoform X1 [K04735]
- CACNA1C (132228098): voltage-dependent L-type calcium channel subunit alpha-1C isoform X1 [K04850]
- CACNA1D (132215285): LOW QUALITY PROTEIN: voltage-dependent L-type calcium channel subunit alpha-1D [K04851]
- CACNA1F (132224732): voltage-dependent L-type calcium channel subunit alpha-1F [K04853]
- CACNA1S (132222573): voltage-dependent L-type calcium channel subunit alpha-1S isoform X1 [K04857]
- KCNK2 (132221359): potassium channel subfamily K member 2 [K04913]
- CNGA1 (132219564): cyclic nucleotide gated channel alpha 1 [K04948]
- CNGA2 (132225293): cyclic nucleotide gated channel alpha 2 [K04949]
- CNGA3 (132213036): cyclic nucleotide gated channel alpha 3 [K04950]
- CNGA4 (132242181): cyclic nucleotide gated channel alpha 4 [K04951]
- CNGB1 (132216284): cyclic nucleotide gated channel beta 1 [K04952]
- CNGB3 (132220096): cyclic nucleotide gated channel beta 3 [K04953]
- HCN2 (132235311): hyperpolarization activated cyclic nucleotide-gated potassium channel 2 [K04955]
- HCN4 (132212274): hyperpolarization activated cyclic nucleotide-gated potassium channel 4 [K04957]
- RYR2 (132222594): ryanodine receptor 2 [K04962]
- CFTR (132242677): cystic fibrosis transmembrane conductance regulator [K05031; EC 5.6.1.6]
- GRIA1 (132235885): glutamate receptor 1 [K05197]
- GRIA2 (132235411): glutamate receptor 2 [K05198]
- 132225065: glutamate receptor 3 [K05199]
- GRIA4 (132240573): glutamate receptor 4 [K05200]
- GRIN1 (132212602): glutamate receptor ionotropic, NMDA 1 isoform X1 [K05208]
- GRIN2A (132232585): glutamate receptor ionotropic, NMDA 2A [K05209]
- GRIN2B (132227322): glutamate receptor ionotropic, NMDA 2B [K05210]
- GRIN2C (132219078): glutamate receptor ionotropic, NMDA 2C [K05211]
- GRIN2D (132216644): glutamate receptor ionotropic, NMDA 2D [K05212]
- GRIN3A (132212220): glutamate receptor ionotropic, NMDA 3A [K05213]
- GRIN3B (132235290): glutamate receptor ionotropic, NMDA 3B [K05214]
- EDN3 (132239185): endothelin-3 [K05227]
- POMC (132213890): proopiomelanocortin [K05228]
- NPY (132211512): neuropeptide Y [K05232]
- SST (132229245): somatostatin [K05237]
- 132240262: oxytocin-neurophysin 1 [K05243]
- FSHB (132242235): follitropin subunit beta [K05250]
- TSHB (132220414): thyrotropin subunit beta [K05251]
- GHRL (132215390): ghrelin [K05254]
- 132219920: corticotropin-releasing hormone [K05256]
- GIP (132218864): gastric inhibitory polypeptide [K05258]
- GCG (132237978): glucagon [K05259]
- 132238007: glucagon [K05259]
- ADCYAP1 (132239748): pituitary adenylate cyclase-activating polypeptide [K05262]
- ABCC4 (132228488): ATP-binding cassette, subfamily C (CFTR/MRP), member 4 [K05673]
- AFDN (132236697): afadin isoform X1 [K05702]
- VAV2 (132212530): guanine nucleotide exchange factor VAV2 isoform X1 [K05730]
- VAV3 (132220881): guanine nucleotide exchange factor VAV3 isoform X1 [K05730]
- VAV1 (132235106): proto-oncogene vav [K05730]
- TIAM1 (132229824): rho guanine nucleotide exchange factor TIAM1 isoform X1 [K05731]
- SLC9A1 (132231467): solute carrier family 9 (sodium/hydrogen exchanger), member 1 [K05742]
- DRD5 (132221490): dopamine receptor D5 [K05840]
- ATP2B2 (132215403): P-type Ca2+ transporter type 2B [K05850; EC 7.2.2.10]
- ATP2B4 (132221392): P-type Ca2+ transporter type 2B [K05850; EC 7.2.2.10]
- ATP2B3 (132225220): P-type Ca2+ transporter type 2B [K05850; EC 7.2.2.10]
- ATP2B1 (132228003): P-type Ca2+ transporter type 2B [K05850; EC 7.2.2.10]
- PLN (132236834): phospholamban [K05852]
- ATP2A3 (132218191): sarcoplasmic/endoplasmic reticulum calcium ATPase 3 isoform X1 [K05853; EC 7.2.2.10]
- ATP2A2 (132222012): sarcoplasmic/endoplasmic reticulum calcium ATPase 2 [K05853; EC 7.2.2.10]
- ATP2A1 (132232806): sarcoplasmic/endoplasmic reticulum calcium ATPase 1 isoform X1 [K05853; EC 7.2.2.10]
- PLCE1 (132214156): 1-phosphatidylinositol 4,5-bisphosphate phosphodiesterase epsilon-1 isoform X1 [K05860; EC 3.1.4.11]
- CAMK4 (132233368): calcium/calmodulin-dependent protein kinase type IV [K05869; EC 2.7.11.17]
- CREB1 (132238165): cyclic AMP-responsive element-binding protein 1 isoform X1 [K05870]
- PTCH1 (132211815): patched 1 [K06225]
- GLI3 (132211152): zinc finger protein GLI3 [K06230]
- HHIP (132235495): hedgehog interacting protein [K06231]
- 132212742: serine\/threonine-protein phosphatase PP1-gamma catalytic subunit A-like [K06269; EC 3.1.3.16]
- PPP1CB (132213506): serine/threonine-protein phosphatase PP1-beta catalytic subunit [K06269; EC 3.1.3.16]
- PPP1CC (132221703): serine/threonine-protein phosphatase PP1-gamma catalytic subunit [K06269; EC 3.1.3.16]
- PPP1CA (132241338): serine/threonine-protein phosphatase PP1-alpha catalytic subunit [K06269; EC 3.1.3.16]
- PPP1R12A (132226592): protein phosphatase 1 regulatory subunit 12A [K06270]
- LIPE (132216830): hormone-sensitive lipase [K07188; EC 3.1.1.79]
- PPARA (132226872): peroxisome proliferator-activated receptor alpha [K07294]
- RRAS (132216226): ras-related protein R-Ras [K07829]
- RRAS2 (132240997): ras-related protein R-Ras2 isoform X1 [K07830]
- 132225178: Ras-related protein Rap-1B [K07836]
- RAP1B (132227892): ras-related protein Rap-1b isoform X1 [K07836]
- RAC2 (132227006): ras-related C3 botulinum toxin substrate 2 [K07860]
- RAC3 (132219231): ras-related C3 botulinum toxin substrate 3 [K07861]
- RAPGEF3 (132227498): rap guanine nucleotide exchange factor 3 isoform X1 [K08014]
- ADCY1 (132211234): adenylate cyclase type 1 [K08041; EC 4.6.1.1]
- ADCY2 (132233655): adenylate cyclase type 2 isoform X1 [K08042; EC 4.6.1.1]
- ADCY3 (132213586): adenylate cyclase type 3 isoform X1 [K08043; EC 4.6.1.1]
- ADCY4 (132241024): adenylate cyclase type 4 isoform X1 [K08044; EC 4.6.1.1]
- ADCY5 (132230329): adenylate cyclase type 5 [K08045; EC 4.6.1.1]
- ADCY6 (132227516): adenylate cyclase type 6 isoform X1 [K08046; EC 4.6.1.1]
- ADCY7 (132217592): adenylate cyclase type 7 isoform X1 [K08047; EC 4.6.1.1]
- ADCY8 (132219755): adenylate cyclase type 8 isoform X1 [K08048; EC 4.6.1.1]
- ADCY9 (132233026): adenylate cyclase type 9 isoform X1 [K08049; EC 4.6.1.1]
- HCAR1 (132221669): hydroxycarboxylic acid receptor 1 [K08401]
- HCAR2 (132222280): hydroxycarboxylic acid receptor 2/3 [K08402]
- GPR119 (132224169): glucose-dependent insulinotropic receptor [K08424]
- LHB (132216618): lutropin subunit beta [K08521]
- CGA (132236481): glycoprotein hormones alpha chain [K08522]
- CREB5 (132243073): cyclic AMP-responsive element-binding protein 5 [K09047]
- CREB3 (132212132): cyclic AMP-responsive element-binding protein 3 [K09048]
- CREB3L4 (132220968): cyclic AMP-responsive element-binding protein 3 [K09048]
- CREB3L3 (132235181): cyclic AMP-responsive element-binding protein 3 [K09048]
- CREB3L1 (132241220): cyclic AMP-responsive element-binding protein 3 [K09048]
- CREB3L2 (132242806): cyclic AMP-responsive element-binding protein 3 [K09048]
- SUCNR1 (132230024): succinate receptor 1 [K10042]
- TNNI3 (132216298): troponin I, cardiac muscle [K12044]
- NPR1 (132221240): atrial natriuretic peptide receptor 1 [K12323; EC 4.6.1.2]
- NPPA (132229799): natriuretic peptide A [K12334]
- ARAP3 (132235777): arf-GAP with Rho-GAP domain, ANK repeat and PH domain-containing protein 3 isoform X1 [K12490]
- MYL9 (132239578): myosin regulatory light polypeptide 9 [K12755]
- PDE4B (132230974): cAMP-specific phosphodiesterase 4 [K13293; EC 3.1.4.53]
- PDE4D (132233614): cAMP-specific phosphodiesterase 4 [K13293; EC 3.1.4.53]
- PDE4C (132234810): cAMP-specific phosphodiesterase 4 [K13293; EC 3.1.4.53]
- PDE4A (132235060): cAMP-specific phosphodiesterase 4 [K13293; EC 3.1.4.53]
- PDE3B (132241001): cGMP-inhibited 3',5'-cyclic phosphodiesterase B [K13296; EC 3.1.4.17]
- FXYD1 (132217013): FXYD domain-containing ion transport regulator 1 [K13360]
- PPP1R1B (132218943): protein phosphatase 1 regulatory subunit 1B [K15494]
- ORAI1 (132221924): calcium release-activated calcium channel protein 1 [K16056]
- EDN1 (132230728): endothelin-1 [K16366]
- GLI1 (132227806): zinc finger protein GLI1 [K16797]
- ROCK2 (132213639): rho-associated protein kinase 2 [K17388; EC 2.7.11.39]
- SOX9 (132219037): transcription factor SOX9 (SOX group E) [K18435]
- PDE10A (132236711): cAMP and cAMP-inhibited cGMP 3',5'-cyclic phosphodiesterase 10 [K18438; EC 3.1.4.17, 3.1.4.35]
- PDE3A (132227357): cGMP-inhibited 3',5'-cyclic phosphodiesterase A [K19021; EC 3.1.4.17]
- POPDC1 (132237042): blood vessel epicardial substance [K21108]
- GPHA2 (132241450): glycoprotein hormone alpha-2 [K25483]
- GPHB5 (132216820): glycoprotein hormone beta-5 [K25484]
- POPDC2 (132230380): popeye domain-containing protein 2 [K26206]
- POPDC3 (132237041): popeye domain-containing protein 3 [K26207]

The pathway described above: cAMP signaling pathway - Myotis daubentonii (Daubenton's bat)
KEGG pathway mdt04024
Class: Environmental Information Processing > Signal transduction
